Clusters of the STRING functional association network
Organism: Zea mays

Signal recognition particle, and SRP19 protein: A0A1D6DYT1, A0A1D6KXK6, A0A1D6N584, TIDP2760, SRP9
Mixed, incl. Nuclear Receptor transcription pathway, and Protein MAINTENANCE OF MERISTEMS-like: A0A1D6EZA1, A0A1D6JWH8, LOC103628926, A0A1D6P9C5, A0A1D6Q3Z5, A0A1D6QKM5, CNR3, CNR4, CNR11
Protein CHUP1-like, and Peptidyl-prolyl cis-trans isomerase domain superfamily: A0A1D6HBP6, A0A1D6J0V0, A0A1D6LL54, LOC103630759, B4FW52_MAIZE
Mixed, incl. Type II CAAX prenyl endopeptidase Rce1-like, and FKBP-type peptidyl-prolyl cis-trans isomerase: A0A1D6DTC0, A0A1D6H8T0, A0A1D6I483, A0A1D6KNP4, B4FMY7_MAIZE
Mixed, incl. Protein of unknown function DUF1005, and Outer envelope pore protein 24: LOC103648311, A0A1D6FYA4, LOC100501471, A0A1D6JN64, Cl31562_-1b, LOC107197954, A0A1D6LT02, Umc2203, B4FWK9_MAIZE, C0P672_MAIZE, C0P9R5_MAIZE, K7VXT9_MAIZE, POR1, IDP1619, aox1
Mixed, incl. Protein of unknown function DUF1005, and Peptidyl-tRNA hydrolase PTH2: LOC103648311, A0A1D6FYA4, LOC100501471, A0A1D6JN64, Cl31562_-1b, A0A1D6LT02, Umc2203, B4FWK9_MAIZE, C0P672_MAIZE, aox1
Protein of unknown function DUF1005, and K(+) efflux antiporter 4/5/6-like: LOC100501471, A0A1D6JN64, Cl31562_-1b, A0A1D6LT02, C0P672_MAIZE
Protein of unknown function DUF1005, and Peptidyl-tRNA hydrolase PTH2: LOC103648311, A0A1D6FYA4, Umc2203, B4FWK9_MAIZE, aox1
Outer envelope pore protein 24, and Protein of unknown function DUF1005: LOC107197954, C0P9R5_MAIZE, K7VXT9_MAIZE, POR1, IDP1619
G-box binding protein MFMR, and The RING-variant domain is a C4HC3 zinc-finger like motif found in a number of cellular and viral proteins. Some of these proteins have been shown both in vivo and in vitro to have ubiquitin E3 ligase activity.: LOC103627863, LOC100283924, B4FCD1_MAIZE, B4FK07_MAIZE, C4J5B8_MAIZE
Mixed, incl. The RING-variant domain is a C4HC3 zinc-finger like motif found in a number of cellular and viral proteins. Some of these proteins have been shown both in vivo and in vitro to have ubiquitin E3 ligase activity., and Transcription factor RADIALIS-like: LOC103627315, A0A1D6HPS4, A0A1D6J1J7, B4FLJ0_MAIZE, Pco141696, Csu303, C0P6A5_MAIZE
Mixed, incl. Extracellular matrix, and Zinc finger, NF-X1-type: A0A1D6EFQ0, A0A1D6EIV9, A0A1D6HJ27, A0A1D6J7P1, A0A1D6LWY5, A0A1D6MTM7, A0A1D6N364, LOC100286321, A0A1D6NQZ5, A0A1D6NYT6, A0A1D6QMB8, Umc1431, C0HFA2_MAIZE, C0P6T4_MAIZE, IDP737, K7TMU1_MAIZE, K7V3Y3_MAIZE, K7VD35_MAIZE, K7W7V8_MAIZE
Zinc finger, NF-X1-type, and Ctr copper transporter: A0A1D6LWY5, LOC100286321, A0A1D6NQZ5, A0A1D6QMB8, C0P6T4_MAIZE, K7V3Y3_MAIZE
Mixed, incl. Gamma-glutamyl cyclotransferase-like, and FAD-binding domain: A0A1D6EFQ0, A0A1D6EIV9, A0A1D6J7P1, A0A1D6MTM7, K7VD35_MAIZE
Pentose and glucuronate interconversions: BG266188, LOC107546770, A0A1D6FU22, A0A1D6G099, A0A1D6G9Y5, A0A1D6GCB2, A0A1D6H438, A0A1D6H471, Cl5577_1a, A0A1D6HEQ3, LOC103633411, LOC103633554, LOC100284955, A0A1D6J4K9, A0A1D6JFG2, LOC107648854, A0A1D6K126, A0A1D6KB09, A0A1D6KU41, LOC103644217, LOC103644218, LOC103644219, LOC103629730, LOC103629735, LOC103629734, A0A1D6LRQ8, LOC103630641, LOC103650113, A0A1D6N7M8, A0A1D6N9K4, A0A1D6NQF1, Umc2653, A0A1D6P2H6, A0A1D6PJ96, A0A1D6PZP0, Cl62603_1, A0A1D6QQH8, LOC103654924, B4FUB7_MAIZE, B4FX45_MAIZE, B4FZT4_MAIZE, Gpm506, B6TZE6_MAIZE, B8A1R0_MAIZE, B8A2X5_MAIZE, Pco073276b, K7UUE2_MAIZE, K7VKI0_MAIZE, PG1, Q1ZYQ7_MAIZE, Q43862_MAIZE
Pentose and glucuronate interconversions: A0A1D6FU22, A0A1D6G9Y5, A0A1D6GCB2, A0A1D6HEQ3, LOC103633411, LOC103633554, LOC100284955, A0A1D6J4K9, LOC107648854, A0A1D6KU41, LOC103644217, LOC103644218, LOC103644219, LOC103630641, LOC103650113, A0A1D6N7M8, A0A1D6P2H6, A0A1D6PJ96, A0A1D6PZP0, A0A1D6QQH8, Gpm506, B6TZE6_MAIZE, B8A2X5_MAIZE, Pco073276b, K7UUE2_MAIZE, K7VKI0_MAIZE, Q43862_MAIZE
Pentose and glucuronate interconversions: A0A1D6G9Y5, A0A1D6GCB2, LOC103633411, LOC103633554, LOC100284955, A0A1D6J4K9, A0A1D6KU41, LOC103644217, LOC103644218, LOC103644219, LOC103630641, LOC103650113, A0A1D6N7M8, A0A1D6P2H6, A0A1D6PJ96, A0A1D6PZP0, A0A1D6QQH8, B6TZE6_MAIZE, Pco073276b, K7UUE2_MAIZE, K7VKI0_MAIZE
Pectate lyase activity, and Pectinesterase, Asp active site: LOC103633554, A0A1D6KU41, LOC103644217, LOC103644218, LOC103644219, LOC103630641, LOC103650113, A0A1D6P2H6, A0A1D6QQH8, B6TZE6_MAIZE, Pco073276b, K7UUE2_MAIZE
AmbAllergen, and Pentose and glucuronate interconversions: LOC103633554, A0A1D6KU41, LOC103644218, B6TZE6_MAIZE, Pco073276b
Mixed, incl. Amb_all, and Pectinesterase, Tyr active site: A0A1D6G9Y5, LOC103633411, LOC100284955, A0A1D6N7M8, A0A1D6PJ96, K7VKI0_MAIZE
Parallel beta-helix repeat, and Alpha-L-arabinofuranosidase C-terminus: BG266188, A0A1D6H471, A0A1D6JFG2, A0A1D6K126, A0A1D6KB09, LOC103629735, LOC103629734, A0A1D6LRQ8, A0A1D6NQF1, Umc2653, Cl62603_1, LOC103654924, B4FUB7_MAIZE, B4FX45_MAIZE, B4FZT4_MAIZE, B8A1R0_MAIZE, PG1
Mixed, incl. Alpha-L-arabinofuranosidase C-terminus, and Galactokinase, N-terminal domain: BG266188, A0A1D6K126, A0A1D6KB09, LOC103629735, LOC103629734, A0A1D6LRQ8, A0A1D6NQF1, Umc2653, Cl62603_1, LOC103654924, B4FUB7_MAIZE, PG1
Alpha-L-arabinofuranosidase C-terminus, and Glycosyl transferase family 1: A0A1D6K126, A0A1D6NQF1, Cl62603_1, LOC103654924, B4FUB7_MAIZE
Beta-D-xylosidase, and Parallel beta-helix repeat: A0A1D6H471, A0A1D6JFG2, B4FX45_MAIZE, B4FZT4_MAIZE, B8A1R0_MAIZE
Pectin lyase fold: A0A1D6DWT9, A0A1D6E3U8, A0A1D6F4U3, A0A1D6FHK6, A0A1D6FHT9, A0A1D6FL13, Pco140658, A0A1D6FSP6, Pco131841, A0A1D6GZG2, A0A1D6HB34, A0A1D6HQ99, A0A1D6HWL6, LOC103633883, A0A1D6I4U1, LOC103632812, A0A1D6I6Y0, A0A1D6IW31, A0A1D6IYN8, A0A1D6JVC7, A0A1D6KDB9, A0A1D6KE17, LOC100384243, A0A1D6KNZ1, A0A1D6LAC7, A0A1D6LRF9, A0A1D6LRK1, A0A1D6LTC8, A0A1D6MBI9, LOC100284066, A0A1D6MSE9, A0A1D6NCW4, LOC100284545, A0A1D6NIB3, A0A1D6PN94, A0A1D6PNR8, A0A1X7YI94, B4F828_MAIZE, Cl10531_1, B4FRR6_MAIZE, B4G0U5_MAIZE, B6SZL3_MAIZE, B6UB39_MAIZE, Cl55825_1b, C0PKK6_MAIZE, C4JAK7_MAIZE, K7VC52_MAIZE, K7W8T8_MAIZE
Pectin lyase fold: A0A1D6DWT9, A0A1D6F4U3, A0A1D6FHK6, A0A1D6FHT9, A0A1D6FL13, Pco140658, A0A1D6FSP6, Pco131841, A0A1D6HB34, A0A1D6HQ99, A0A1D6HWL6, LOC103633883, A0A1D6I4U1, A0A1D6I6Y0, A0A1D6IW31, A0A1D6IYN8, A0A1D6JVC7, A0A1D6KDB9, A0A1D6KE17, LOC100384243, A0A1D6KNZ1, A0A1D6LAC7, A0A1D6LRF9, A0A1D6LRK1, A0A1D6LTC8, A0A1D6MBI9, LOC100284066, A0A1D6MSE9, A0A1D6NCW4, LOC100284545, A0A1D6NIB3, A0A1D6PN94, A0A1D6PNR8, A0A1X7YI94, B4F828_MAIZE, B4FRR6_MAIZE, B4G0U5_MAIZE, B6SZL3_MAIZE, B6UB39_MAIZE, Cl55825_1b, C0PKK6_MAIZE, K7VC52_MAIZE, K7W8T8_MAIZE
Aspartyl esterase, and Parallel beta-helix repeat: A0A1D6DWT9, A0A1D6F4U3, A0A1D6FHT9, A0A1D6FL13, A0A1D6HB34, A0A1D6HWL6, LOC103633883, A0A1D6I4U1, A0A1D6IYN8, A0A1D6JVC7, A0A1D6KDB9, LOC100384243, A0A1D6KNZ1, A0A1D6LAC7, A0A1D6MSE9, A0A1D6NCW4, LOC100284545, A0A1D6PN94, A0A1X7YI94, B4G0U5_MAIZE, Cl55825_1b, C0PKK6_MAIZE
Aspartyl esterase: A0A1D6DWT9, A0A1D6F4U3, A0A1D6FHT9, A0A1D6HB34, A0A1D6I4U1, A0A1D6IYN8, A0A1D6JVC7, A0A1D6KNZ1, A0A1D6MSE9, A0A1D6NCW4, A0A1D6PN94, B4G0U5_MAIZE, Cl55825_1b
Aspartyl esterase: A0A1D6DWT9, A0A1D6F4U3, A0A1D6FHT9, A0A1D6HB34, A0A1D6I4U1, A0A1D6JVC7, A0A1D6PN94, Cl55825_1b
Aspartyl esterase activity, and Plant-type cell wall modification: A0A1D6IYN8, A0A1D6KNZ1, A0A1D6MSE9, A0A1D6NCW4, B4G0U5_MAIZE
Mixed, incl. Pectate lyase superfamily protein, and Galacturan 1,4-alpha-galacturonidase activity: A0A1D6HWL6, A0A1D6KDB9, LOC100384243, LOC100284545, A0A1X7YI94
Glycoside hydrolase, family 28: A0A1D6FHK6, A0A1D6FSP6, Pco131841, A0A1D6HQ99, A0A1D6I6Y0, A0A1D6IW31, A0A1D6KE17, A0A1D6LRF9, A0A1D6LRK1, A0A1D6LTC8, A0A1D6MBI9, LOC100284066, A0A1D6NIB3, A0A1D6PNR8, B4F828_MAIZE, B6SZL3_MAIZE, K7VC52_MAIZE
Polygalacturonase activity, and Pectinesterase, Asp active site: A0A1D6FHK6, A0A1D6FSP6, A0A1D6I6Y0, A0A1D6IW31, A0A1D6KE17, A0A1D6LRK1, A0A1D6LTC8, A0A1D6NIB3, A0A1D6PNR8, B4F828_MAIZE, B6SZL3_MAIZE, K7VC52_MAIZE
Polygalacturonase activity: A0A1D6IW31, A0A1D6NIB3, A0A1D6PNR8, B6SZL3_MAIZE, K7VC52_MAIZE
Glycoside hydrolase, family 28: A0A1D6FHK6, A0A1D6FSP6, A0A1D6I6Y0, A0A1D6KE17, B4F828_MAIZE
Mostly uncharacterized, incl. Protein of unknown function DUF2996, and rRNA N-glycosylase activity: LOC100383277, LOC103631990, LOC100278234, A0A1D6L5Q4, LOC100282250, A0A1D6Q047, PER1-2, B4FR72_MAIZE, B4FYU2_MAIZE, B6TX01_MAIZE, CNR2, MYB67, K7UYP0_MAIZE, K7WCD1_MAIZE, O6, IAAT_MAIZE, CRIP3, PG9, PG2C, EMB5_MAIZE, GRF1-3, H2B4_MAIZE, GRF2
Mixed, incl. rRNA N-glycosylase activity, and Galacturan 1,4-alpha-galacturonidase activity: LOC100383277, LOC100282250, A0A1D6Q047, PER1-2, B4FR72_MAIZE, B6TX01_MAIZE, K7WCD1_MAIZE, O6, CRIP3, PG9, PG2C, H2B4_MAIZE
rRNA N-glycosylase activity, and Negative regulation of cellulose biosynthetic process: LOC100383277, K7WCD1_MAIZE, O6, CRIP3, H2B4_MAIZE
Mixed, incl. Protein of unknown function DUF2996, and Small hydrophilic plant seed protein: LOC103631990, LOC100278234, A0A1D6L5Q4, B4FYU2_MAIZE, CNR2, MYB67, K7UYP0_MAIZE, IAAT_MAIZE, EMB5_MAIZE, GRF1-3, GRF2
Mixed, incl. Small hydrophilic plant seed protein, and Casein Kinase 2, subunit alpha: A0A1D6L5Q4, CNR2, EMB5_MAIZE, GRF1-3, GRF2
